Organism: Roseovarius atlanticus. Proteins placed by automatic annotation (unreviewed entries).

Sub-pathway: (R)-pantoate from 3-methyl-2-oxobutanoate
Step 1 of 2: 3-methyl-2-oxobutanoate hydroxymethyltransferase (EC 2.1.2.11). Genes: panB (XM53_17885, A0A0T5NQB8), panB (XM53_07980, A0A0T5NVW4)
  (6R)-5,10-methylene-5,6,7,8-tetrahydrofolate + 3-methyl-2-oxobutanoate + H2O = 2-dehydropantoate + (6S)-5,6,7,8-tetrahydrofolate [RHEA:11824]

Sub-pathway: (R)-pantothenate from (R)-pantoate and beta-alanine
Step 1 of 1: pantoate--beta-alanine ligase (AMP-forming) (EC 6.3.2.1). Genes: panC (XM53_17880, A0A0T5NQK8), panC (XM53_07985, A0A0T5NVX1)
  (R)-pantoate + beta-alanine + ATP = (R)-pantothenate + AMP + diphosphate + H(+) [RHEA:10912]

Pathway: (R)-pantothenate biosynthesis (cofactor biosynthesis) in Roseovarius atlanticus.
